Organism: Desulfuribacillus stibiiarsenatis. Proteins placed by automatic annotation (unreviewed entries).

Sub-pathway: XMP from xanthine
Step 1 of 1: xanthine phosphoribosyltransferase (EC 2.4.2.22). Genes: xpt (BHU72_04330, A0A1E5L5S7)
  XMP + diphosphate = xanthine + 5-phospho-alpha-D-ribose 1-diphosphate [RHEA:10800]

Pathway: XMP biosynthesis via salvage pathway (purine metabolism) in Desulfuribacillus stibiiarsenatis.
